Acetoin degradation in Nonomuraea fuscirosea

Class: Ketone degradation. Proteins placed by automatic annotation (unreviewed entries).

Other members. Genes: B0I32_115142 (A0A2T0MS53)
